A KEGG organism pathway
Organism: Shewanella amazonensis (Prokaryotes > Bacteria > other Gammaproteobacteria > Shewanella)
The steps and any description are KEGG's general ones. This genome's genes are matched to them by orthology.

Reaction sequence 1:
1. L-Aspartate => 4-Phospho-L-aspartate. ATP + L-Aspartate <=> ADP + 4-Phospho-L-aspartate (R00480, EC 2.7.2.4). Catalysed by aspartate kinase: Sama_1049, Sama_0603; bifunctional aspartokinase / homoserine dehydrogenase 1: Sama_0905; bifunctional aspartokinase / homoserine dehydrogenase 2: Sama_3170.
2. 4-Phospho-L-aspartate => L-Aspartate 4-semialdehyde. L-Aspartate 4-semialdehyde + Orthophosphate + NADP+ <=> 4-Phospho-L-aspartate + NADPH + H+ (R02291, EC 1.2.1.11). Catalysed by aspartate-semialdehyde dehydrogenase: Sama_2152.
3. L-Aspartate 4-semialdehyde <=> L-Homoserine. L-Homoserine + NAD+ <=> L-Aspartate 4-semialdehyde + NADH + H+ (R01773, EC 1.1.1.3). Catalysed by bifunctional aspartokinase / homoserine dehydrogenase 1: Sama_0905; bifunctional aspartokinase / homoserine dehydrogenase 2: Sama_3170. Alternatively: L-Homoserine + NADP+ <=> L-Aspartate 4-semialdehyde + NADPH + H+ (R01775, EC 1.1.1.3). Catalysed by bifunctional aspartokinase / homoserine dehydrogenase 1: Sama_0905; bifunctional aspartokinase / homoserine dehydrogenase 2: Sama_3170.
4. L-Homoserine => O-Phospho-L-homoserine. ATP + L-Homoserine <=> ADP + O-Phospho-L-homoserine (R01771, EC 2.7.1.39). Catalysed by homoserine kinase: Sama_0906.
5. O-Phospho-L-homoserine => L-Threonine. O-Phospho-L-homoserine + H2O <=> L-Threonine + Orthophosphate (R01466, EC 4.2.3.1). Catalysed by threonine synthase: Sama_0907.

Reaction sequence 2:
1. 3-Phospho-D-glycerate <=> 3-Phosphonooxypyruvate. 3-Phospho-D-glycerate + NAD+ <=> 3-Phosphonooxypyruvate + NADH + H+ (R01513, EC 1.1.1.95). Catalysed by D-3-phosphoglycerate dehydrogenase / 2-oxoglutarate reductase: Sama_2949.
2. 3-Phosphonooxypyruvate <=> O-Phospho-L-serine. O-Phospho-L-serine + 2-Oxoglutarate <=> 3-Phosphonooxypyruvate + L-Glutamate (R04173, EC 2.6.1.52). Catalysed by phosphoserine aminotransferase: Sama_1732.
3. O-Phospho-L-serine => L-Serine. O-Phospho-L-serine + H2O <=> L-Serine + Orthophosphate (R00582, EC 3.1.3.3). Catalysed by phosphoserine phosphatase: Sama_0978.

Reaction sequence 3:
1. Glycine + Lipoylprotein <=> [Protein]-S8-aminomethyldihydrolipoyllysine + CO2 (R03425, EC 1.4.4.2). Catalysed by glycine cleavage system P protein (glycine dehydrogenase): Sama_2719.
2. [Protein]-S8-aminomethyldihydrolipoyllysine + Tetrahydrofolate <=> Dihydrolipoylprotein + 5,10-Methylenetetrahydrofolate + Ammonia (R04125, EC 2.1.2.10). Catalysed by glycine cleavage system T protein (aminomethyltransferase): Sama_2721.
3. Dihydrolipoylprotein => Lipoylprotein. Dihydrolipoylprotein + NAD+ <=> Lipoylprotein + NADH + H+ (R03815, EC 1.8.1.4). Catalysed by dihydrolipoyl dehydrogenase: Sama_0377.
4. From the substrate of step 2: Glycine + Tetrahydrofolate => Ammonia + 5,10-Methylenetetrahydrofolate. Glycine + Tetrahydrofolate + NAD+ <=> 5,10-Methylenetetrahydrofolate + Ammonia + CO2 + NADH + H+ (R01221, EC 1.4.1.27). Catalysed by glycine cleavage system P protein (glycine dehydrogenase): Sama_2719; dihydrolipoyl dehydrogenase: Sama_0377; glycine cleavage system T protein (aminomethyltransferase): Sama_2721; glycine cleavage system H protein: Sama_2720.

Further reactions:
Glycine <=> L-Serine. 5,10-Methylenetetrahydrofolate + Glycine + H2O <=> Tetrahydrofolate + L-Serine (R00945, EC 2.1.2.1). Catalysed by glycine hydroxymethyltransferase: Sama_1014.
L-Serine => Pyruvate. L-Serine <=> Pyruvate + Ammonia (R00220, EC 4.3.1.17, 4.3.1.19). Catalysed by L-serine dehydratase: Sama_1325, Sama_2771; threonine dehydratase: Sama_3278.
L-Threonine <=> Glycine. L-Threonine <=> Glycine + Acetaldehyde (R00751, EC 4.1.2.48). Catalysed by threonine aldolase: Sama_2462.
Glycine <=> L-2-Amino-3-oxobutanoic acid. Acetyl-CoA + Glycine <=> CoA + L-2-Amino-3-oxobutanoic acid (R00371, EC 2.3.1.29). Catalysed by glycine C-acetyltransferase: Sama_0098.
Glycine <=> Glyoxylate. Glycine + 2-Oxoglutarate <=> Glyoxylate + L-Glutamate (R00372, EC 2.6.1.44). Catalysed by alanine-glyoxylate transaminase / serine-glyoxylate transaminase / serine-pyruvate transaminase: Sama_3277.
Glycine <=> L-Allothreonine. L-Allothreonine <=> Glycine + Acetaldehyde (R06171, EC 4.1.2.48). Catalysed by threonine aldolase: Sama_2462.
L-Threonine => 2-Oxobutanoate. L-Threonine <=> 2-Oxobutanoate + Ammonia (R00996, EC 4.3.1.19). Catalysed by threonine dehydratase: Sama_3278.
L-Threonine => L-2-Amino-3-oxobutanoic acid. L-Threonine + NAD+ <=> L-2-Amino-3-oxobutanoic acid + NADH + H+ (R01465, EC 1.1.1.103). Catalysed by threonine 3-dehydrogenase: Sama_0097.
L-Serine <=> Hydroxypyruvate. L-Serine + Pyruvate <=> Hydroxypyruvate + L-Alanine (R00585, EC 2.6.1.51). Catalysed by alanine-glyoxylate transaminase / serine-glyoxylate transaminase / serine-pyruvate transaminase: Sama_3277.
L-Serine <=> Glycine. L-Serine + Glyoxylate <=> Hydroxypyruvate + Glycine (R00588, EC 2.6.1.45). Catalysed by alanine-glyoxylate transaminase / serine-glyoxylate transaminase / serine-pyruvate transaminase: Sama_3277.
L-Serine <=> D-Serine (R00589, EC 5.1.1.10). Catalysed by amino-acid racemase: Sama_2886.
L-Serine => Phosphatidylserine. CDP-diacylglycerol + L-Serine <=> CMP + Phosphatidylserine (R01800, EC 2.7.8.8). Catalysed by CDP-diacylglycerol---serine O-phosphatidyltransferase: Sama_1747; CDP-diacylglycerol---serine O-phosphatidyltransferase: Sama_2600.
L-Serine => L-Tryptophan. L-Serine + Indoleglycerol phosphate <=> L-Tryptophan + D-Glyceraldehyde 3-phosphate + H2O (R02722, EC 4.2.1.20). Catalysed by tryptophan synthase alpha chain: Sama_2134; tryptophan synthase beta chain: Sama_2133.
D-Glycerate <=> Hydroxypyruvate. D-Glycerate + NAD+ <=> Hydroxypyruvate + NADH + H+ (R01388, EC 1.1.1.29). Catalysed by glycerate dehydrogenase: Sama_2811.
D-Glycerate => 2-Phospho-D-glycerate. D-Glycerate + ATP <=> 2-Phospho-D-glycerate + ADP (R08572, EC 2.7.1.165). Catalysed by glycerate 2-kinase: Sama_3228.
2-Phospho-D-glycerate <=> 3-Phospho-D-glycerate (R01518, EC 5.4.2.12). Catalysed by 2,3-bisphosphoglycerate-independent phosphoglycerate mutase: Sama_0060.

This pathway is Glycine, serine and threonine metabolism - Shewanella amazonensis.
KEGG pathway saz00260
Class: Metabolism > Amino acid metabolism

Serine is derived from 3-phospho-D-glycerate, an intermediate of glycolysis, and glycine is derived from serine. Threonine is an essential amino acid, which animals cannot synthesize. In bacteria and plants, threonine is derived from aspartate.

Modules complete in this genome:
Serine biosynthesis, glycerate-3P => serine (M00020)
Threonine biosynthesis, aspartate => homoserine => threonine (M00018)
Glycine cleavage system (M00621)
